Peroxisomal fatty acid beta-oxidation in Aspergillus turcosus

Class: Lipid metabolism. Proteins placed by automatic annotation (unreviewed entries).

Member: acyl-CoA oxidase (EC 1.3.3.6). Genes: CFD26_107031 (A0A3R7IJS0)
  a 2,3-saturated acyl-CoA + O2 = a (2E)-enoyl-CoA + H2O2 [RHEA:38959]
Other members. Genes: CFD26_102319 (A0A421CY71)
